Organism: Triticum dicoccoides
Source: MapMan bin assignment (PLAZA 5.0)

Genes assigned to this bin (3):
- LOC119317025 (cyclin-dependent kinase G-1-like)
- LOC119323126 (cyclin-dependent kinase G-1-like)
- LOC119364696 (cyclin-dependent kinase G-2-like)

MapMan bin: Cell cycle organisation > cell cycle control > cyclin-dependent regulation > cyclin-dependent protein kinase complex > catalytic component CDKG
Identifier: 13.1.1.2.7
Parent bin: Cell cycle organisation > cell cycle control > cyclin-dependent regulation > cyclin-dependent protein kinase complex
